L-homocysteine biosynthesis in Caenorhabditis tropicalis

Class: Amino-acid biosynthesis. Proteins placed by automatic annotation (unreviewed entries).

Sub-pathway: L-homocysteine from S-adenosyl-L-homocysteine
Step 1 of 1: adenosylhomocysteinase (EC 3.13.2.1). Genes: A0A1I7T864, A0A1I7UU76
  S-adenosyl-L-homocysteine + H2O = L-homocysteine + adenosine [RHEA:21708]
